Amino acid metabolism > biosynthesis > aspartate family > aspartate-derived amino acids > threonine > threonine synthase
Actinidia chinensis, MapMan bin assignment (PLAZA 5.0)

Identifier: 4.1.2.2.7.1
Parent bin: Amino acid metabolism > biosynthesis > aspartate family > aspartate-derived amino acids > threonine

Genes assigned to this bin (2):
- Actinidia25227
- Actinidia32170
